Pathway: Folate biosynthesis - Sphingomonas lacunae
KEGG pathway slan00790
Organism: Sphingomonas lacunae (Prokaryotes > Bacteria > Alphaproteobacteria > Sphingomonas)
Genes are placed on KEGG's reference pathway by orthology. The organism may not use every step.
Class: Metabolism > Metabolism of cofactors and vitamins

## Tetrahydrofolate biosynthesis, GTP => THF (module M00126, complete in this genome)
(1) GTP => Formamidopyrimidine nucleoside triphosphate. GTP + H2O <=> Formamidopyrimidine nucleoside triphosphate (R00428, EC 3.5.4.16). Catalysed by GTP cyclohydrolase IA: folE (GV829_12965).
(2) Formamidopyrimidine nucleoside triphosphate => 2,5-Diaminopyrimidine nucleoside triphosphate. Formamidopyrimidine nucleoside triphosphate + H2O <=> 2,5-Diaminopyrimidine nucleoside triphosphate + Formate (R05046, EC 3.5.4.16). Catalysed by GTP cyclohydrolase IA: folE.
(3) 2,5-Diaminopyrimidine nucleoside triphosphate <=> 2,5-Diamino-6-(5'-triphosphoryl-3',4'-trihydroxy-2'-oxopentyl)-amino-4-oxopyrimidine (R05048, EC 3.5.4.16). Catalysed by GTP cyclohydrolase IA: folE.
(4) 2,5-Diamino-6-(5'-triphosphoryl-3',4'-trihydroxy-2'-oxopentyl)-amino-4-oxopyrimidine => 7,8-Dihydroneopterin 3'-triphosphate. 7,8-Dihydroneopterin 3'-triphosphate + H2O <=> 2,5-Diamino-6-(5'-triphosphoryl-3',4'-trihydroxy-2'-oxopentyl)-amino-4-oxopyrimidine (R04639, EC 3.5.4.16). Catalysed by GTP cyclohydrolase IA: folE.
(5) 7,8-Dihydroneopterin 3'-triphosphate => Dihydroneopterin phosphate. Reaction R04638. No gene is listed for this step.
(6) Dihydroneopterin phosphate => 7,8-Dihydroneopterin. Reaction R04621. No gene is listed for this step.
Alternative to steps 5-6: 7,8-Dihydroneopterin 3'-triphosphate => 7,8-Dihydroneopterin. 7,8-Dihydroneopterin 3'-triphosphate + 3 H2O <=> 7,8-Dihydroneopterin + 3 Orthophosphate (R04620, EC 3.1.3.1). Catalysed by alkaline phosphatase D: GV829_11180, GV829_06590, GV829_07110.
(7) 7,8-Dihydroneopterin => 6-(Hydroxymethyl)-7,8-dihydropterin. 7,8-Dihydroneopterin <=> Glycolaldehyde + 6-(Hydroxymethyl)-7,8-dihydropterin (R03504, EC 4.1.2.25). Catalysed by 7,8-dihydroneopterin aldolase/epimerase/oxygenase: GV829_03625.
(8) 6-(Hydroxymethyl)-7,8-dihydropterin => 6-Hydroxymethyl-7,8-dihydropterin diphosphate. ATP + 6-(Hydroxymethyl)-7,8-dihydropterin <=> AMP + 6-Hydroxymethyl-7,8-dihydropterin diphosphate (R03503, EC 2.7.6.3). Catalysed by 2-amino-4-hydroxy-6-hydroxymethyldihydropteridine diphosphokinase: folK (GV829_11850).
(9) From the product of step 7: 6-(Hydroxymethyl)-7,8-dihydropterin => Dihydropteroate. 6-(Hydroxymethyl)-7,8-dihydropterin + 4-Aminobenzoate <=> Dihydropteroate + H2O (R03066, EC 2.5.1.15). Catalysed by dihydropteroate synthase: folP (GV829_13625); dihydropteroate synthase type 1: sul1 (GV829_08800).
(10) From the product of step 8: 6-Hydroxymethyl-7,8-dihydropterin diphosphate => Dihydropteroate. 6-Hydroxymethyl-7,8-dihydropterin diphosphate + 4-Aminobenzoate <=> Diphosphate + Dihydropteroate (R03067, EC 2.5.1.15). Catalysed by dihydropteroate synthase: folP; dihydropteroate synthase type 1: sul1.
(11) Dihydropteroate => Dihydrofolate. ATP + Dihydropteroate + L-Glutamate <=> ADP + Orthophosphate + Dihydrofolate (R02237, EC 6.3.2.12, 6.3.2.17). Catalysed by dihydrofolate synthase / folylpolyglutamate synthase: GV829_10635.
(12) Dihydrofolate <=> Tetrahydrofolate. Tetrahydrofolate + NAD+ <=> Dihydrofolate + NADH + H+ (R00936, EC 1.5.1.3). Catalysed by dihydrofolate reductase: GV829_00520. Alternatively: Tetrahydrofolate + NADP+ <=> Dihydrofolate + NADPH + H+ (R00939, EC 1.5.1.3). Catalysed by dihydrofolate reductase: GV829_00520.

## PreQ1 biosynthesis, GTP => 7-Aminomethyl-7-deazaguanine (module M00988, partly present)
(1) GTP => Formamidopyrimidine nucleoside triphosphate. Reaction R00428 (folE), as in step 1 of module M00126.
(2) Formamidopyrimidine nucleoside triphosphate => 2,5-Diaminopyrimidine nucleoside triphosphate. Reaction R05046 (folE), as in step 2 of module M00126.
(3) 2,5-Diaminopyrimidine nucleoside triphosphate => 2,5-Diamino-6-(5'-triphosphoryl-3',4'-trihydroxy-2'-oxopentyl)-amino-4-oxopyrimidine. Reaction R05048 (folE), as in step 3 of module M00126.
(4) 2,5-Diamino-6-(5'-triphosphoryl-3',4'-trihydroxy-2'-oxopentyl)-amino-4-oxopyrimidine => 7,8-Dihydroneopterin 3'-triphosphate. Reaction R04639 (folE), as in step 4 of module M00126.
(5) 7,8-Dihydroneopterin 3'-triphosphate => 6-Carboxy-5,6,7,8-tetrahydropterin. Reaction R09959. No gene is listed for this step.
(6) 6-Carboxy-5,6,7,8-tetrahydropterin => 7-Carboxy-7-carbaguanine. 6-Carboxy-5,6,7,8-tetrahydropterin <=> 7-Carboxy-7-carbaguanine + Ammonia (R10002, EC 4.3.99.3). Catalysed by 7-carboxy-7-deazaguanine synthase: queE (GV829_08730).
(7) 7-Carboxy-7-carbaguanine => 7-Cyano-7-carbaguanine. 2 ATP + Ammonia + 7-Carboxy-7-carbaguanine <=> 2 AMP + 2 Diphosphate + 7-Cyano-7-carbaguanine (R09978, EC 6.3.4.20). Catalysed by 7-cyano-7-deazaguanine synthase: queC (GV829_08725).
(8) 7-Cyano-7-carbaguanine => 7-Aminomethyl-7-carbaguanine. 7-Aminomethyl-7-carbaguanine + 2 NADP+ <=> 7-Cyano-7-carbaguanine + 2 NADPH + 2 H+ (R07605, EC 1.7.1.13). Catalysed by 7-cyano-7-deazaguanine reductase: queF (GV829_05810).

## Further reactions
GTP => 2,5-Diamino-6-(5-phospho-D-ribosylamino)pyrimidin-4(3H)-one. GTP + 4 H2O <=> Formate + 2,5-Diamino-6-(5-phospho-D-ribosylamino)pyrimidin-4(3H)-one + 2 Orthophosphate (R00425, EC 3.5.4.25). Catalysed by GTP cyclohydrolase II: ribA (GV829_00610); 3,4-dihydroxy 2-butanone 4-phosphate synthase / GTP cyclohydrolase II: ribB (GV829_04100).
7,8-Dihydroneopterin => 7,8-Dihydroxanthopterin. 7,8-Dihydroneopterin + Oxygen <=> 7,8-Dihydroxanthopterin + Formate + Glycolaldehyde (R11037, EC 1.13.11.81). Catalysed by 7,8-dihydroneopterin aldolase/epimerase/oxygenase: GV829_03625.
7,8-Dihydroneopterin <=> 7,8-Dihydromonapterin (R11073, EC 5.1.99.8). Catalysed by 7,8-dihydroneopterin aldolase/epimerase/oxygenase: GV829_03625.
Dihydrofolate <=> Folate. Dihydrofolate + NAD+ <=> Folate + NADH + H+ (R02235, EC 1.5.1.3). Catalysed by dihydrofolate reductase: GV829_00520.
Folate => Tetrahydrofolate. Tetrahydrofolate + 2 NAD+ <=> Folate + 2 NADH + 2 H+ (R00937, EC 1.5.1.3). Catalysed by dihydrofolate reductase: GV829_00520.
Tetrahydrofolate <=> THF-L-glutamate. ATP + Tetrahydrofolate + L-Glutamate <=> ADP + Orthophosphate + THF-L-glutamate (R00942, EC 6.3.2.17). Catalysed by dihydrofolate synthase / folylpolyglutamate synthase: GV829_10635.
Folate => Tetrahydrofolate. Tetrahydrofolate + 2 NADP+ <=> Folate + 2 NADPH + 2 H+ (R00940, EC 1.5.1.3). Catalysed by dihydrofolate reductase: GV829_00520.
Dihydrofolate <=> Folate. Dihydrofolate + NADP+ <=> Folate + NADPH + H+ (R02236, EC 1.5.1.3). Catalysed by dihydrofolate reductase: GV829_00520.
Tetrahydrobiopterin => 4a-Hydroxytetrahydrobiopterin. L-Phenylalanine + Tetrahydrobiopterin + Oxygen <=> L-Tyrosine + 4a-Hydroxytetrahydrobiopterin (R07211, EC 1.14.16.1). Catalysed by phenylalanine-4-hydroxylase: GV829_13950.
4a-Hydroxytetrahydrobiopterin => Dihydrobiopterin. 4a-Hydroxytetrahydrobiopterin <=> Dihydrobiopterin + H2O (R04734, EC 4.2.1.96). Catalysed by 4a-hydroxytetrahydrobiopterin dehydratase: GV829_03095.
7,8-Dihydrobiopterin => Tetrahydrobiopterin. Tetrahydrobiopterin + NADP+ <=> 7,8-Dihydrobiopterin + NADPH + H+ (R11765, EC 1.5.1.3). Catalysed by dihydrofolate reductase: GV829_00520.
Chorismate => 4-Amino-4-deoxychorismate. Chorismate + L-Glutamine <=> 4-Amino-4-deoxychorismate + L-Glutamate (R01716, EC 2.6.1.85). Catalysed by para-aminobenzoate synthetase / 4-amino-4-deoxychorismate lyase: pabB (GV829_06390).
4-Amino-4-deoxychorismate => 4-Aminobenzoate. 4-Amino-4-deoxychorismate <=> 4-Aminobenzoate + Pyruvate (R05553, EC 4.1.3.38). Catalysed by para-aminobenzoate synthetase / 4-amino-4-deoxychorismate lyase: pabB.
THF-polyglutamate <=> THF-polyglutamate. ATP + THF-polyglutamate(n) + L-Glutamate <=> ADP + Orthophosphate + THF-polyglutamate(n+1) (R04241, EC 6.3.2.17). Catalysed by dihydrofolate synthase / folylpolyglutamate synthase: GV829_10635.

## Modules complete in this genome
Tetrahydrofolate biosynthesis, GTP => THF (M00126)
